Malonyl-CoA biosynthesis in Lawsonia intracellularis PHE/MN1-00

Class: Lipid metabolism. Proteins placed by automatic annotation (unreviewed entries).

Sub-pathway: malonyl-CoA from acetyl-CoA
Step 1 of 1: acetyl-CoA carboxytransferase (EC 2.1.3.15). Genes: LI0489 (Q1MR33)
  N(6)-carboxybiotinyl-L-lysyl-[protein] + acetyl-CoA = N(6)-biotinyl-L-lysyl-[protein] + malonyl-CoA [RHEA:54728]
